Glycolysis in Aeoliella mucimassa Pan181

Genome GCF_007748035.1 (Planctomycetota); 10 of 18 orthologous groups present.

- Pgi, Glucose-6-phosphate isomerase (COG0166; EC 5.3.1.9): Pan181_RS10525 (WP_197529145.1, 461 aa)
- PfkA, 6-phosphofructokinase, ATP- or PPi-dependent (COG0205; EC 2.7.1.11;EC 2.7.1.90): Pan181_RS12205 (WP_145247099.1, 442 aa), Pan181_RS19450 (WP_145249261.1, 376 aa), Pan181_RS20895 (WP_145249739.1, 398 aa), Pan181_RS25360 (WP_145251726.1, 429 aa)
- RbsK, 6-phosphofructokinase, ribokinase family (COG0524; EC 2.7.1.11): Pan181_RS04715 (WP_145245725.1, 366 aa), Pan181_RS12115 (WP_145247083.1, 382 aa), Pan181_RS12415 (WP_145247136.1, 300 aa), Pan181_RS15285 (WP_145247825.1, 324 aa), Pan181_RS16330 (WP_197528418.1, 319 aa), Pan181_RS18240 (WP_145248862.1, 313 aa)
- Fba, Fructose bisphosphate aldolase, class II (COG0191; EC 4.1.2.13): Pan181_RS21290 (WP_145249861.1, 346 aa)
- TpiA, Triosephosphate isomerase (COG0149; EC 5.3.1.1): Pan181_RS19510 (WP_145252350.1, 251 aa)
- GapA, Glyceraldehyde-3-phosphate dehydrogenase (COG0057; EC 1.2.1.12): Pan181_RS25280 (WP_145251694.1, 339 aa)
- Pgk, 3-phosphoglycerate kinase (COG0126; EC 2.7.2.3): Pan181_RS00900 (WP_145245045.1, 460 aa)
- ApgM, Phosphoglycerate mutase, BPG-independent, archaeal type (COG3635; EC 5.4.2.12): Pan181_RS05765 (WP_145245928.1, 401 aa), Pan181_RS19365 (WP_145249228.1, 408 aa)
- Eno, Enolase (COG0148; EC 4.2.1.11): Pan181_RS08370 (WP_145246394.1, 427 aa)
- PykF, Pyruvate kinase (COG0469; EC 2.7.1.40): Pan181_RS06705 (WP_197528991.1, 492 aa), Pan181_RS07025 (WP_145246149.1, 475 aa)
Not found in this genome: Glk (COG0837), Hxk (COG5026), OxdD (COG2140), Pfk2 (COG4809), Fba1 (COG3588), FbaB (COG1830), GpmA (COG0588), GpmI (COG0696)
